LPS lipid A biosynthesis in Hymenobacter setariae

Class: Bacterial outer membrane biogenesis. Proteins placed by automatic annotation (unreviewed entries).

Member: UDP-3-O-(3-hydroxymyristoyl)glucosamine N-acyltransferase (EC 2.3.1.191). Genes: lpxD (FNT36_00810, A0A558C1S3)
  a UDP-3-O-[(3R)-3-hydroxyacyl]-alpha-D-glucosamine + a (3R)-hydroxyacyl-[ACP] = a UDP-2-N,3-O-bis[(3R)-3-hydroxyacyl]-alpha-D-glucosamine + holo-[ACP] + H(+) [RHEA:53836]
